Organism: Actinocorallia herbida. Proteins placed by automatic annotation (unreviewed entries).

Sub-pathway: N-formimidoyl-L-glutamate from L-histidine
Step 1 of 3: histidine ammonia-lyase (EC 4.3.1.3). Genes: EDD29_0750 (A0A3N1CPY4)
  L-histidine = trans-urocanate + NH4(+) [RHEA:21232]
Step 2 of 3: urocanate hydratase (EC 4.2.1.49). Genes: hutU (EDD29_0751, A0A3N1CPK8)
  4-imidazolone-5-propanoate = trans-urocanate + H2O [RHEA:13101]
Step 3 of 3: imidazolonepropionase (EC 3.5.2.7). Genes: hutI (EDD29_0763, A0A3N1CRE1)
  4-imidazolone-5-propanoate + H2O = N-formimidoyl-L-glutamate [RHEA:23660]

Pathway: L-histidine degradation into L-glutamate (amino-acid degradation) in Actinocorallia herbida.
